Citrobacter koseri
==================

Carbohydrate-active enzymes of this genome, by CAZy family (locus or protein name [GenBank protein]).
Taxonomy ID: 545
Lineage: cellular organisms; Bacteria; Pseudomonadati; Pseudomonadota; Gammaproteobacteria; Enterobacterales; Enterobacteriaceae; Citrobacter
Glycoside Hydrolases (GH) in 103 proteins; GlycosylTransferases (GT) in 83 proteins; Carbohydrate Esterases (CE) in 7 proteins; Carbohydrate-Binding Modules (CBM) in 20 proteins

GH1
  AN2351V1_0795 [CAH5974625.1]
  AN2351V1_0943 [CAH5983352.1]
  AN2351V1_1159 [CAH5995743.1]
  AN2353V1_1137 [CAH5999593.1]
  AN2353V1_0775 [CAH5977889.1]
  AN2353V1_0920 [CAH5986564.1]
GH2
  AN2351V1_3247 [CAH6128170.1]
  AN2353V1_3289 [CAH6136300.1]
GH3
  AN2351V1_2457 [CAH6077318.1]
  AN2351V1_1468 [CAH6014067.1]
  AN2353V1_1469 [CAH6019328.1]
  AN2353V1_2498 [CAH6085076.1]
GH4
  AN2351V1_2354 [CAH6070917.1]
  AN2353V1_0019 [CAH5932957.1]
  AN2353V1_2385 [CAH6077997.1]
  AN2351V1_0018 [CAH5932342.1]
GH8
  AN2351V1_0202 [CAH5940074.1]
  AN2353V1_0187 [CAH5942564.1]
GH13
  AN2351V1_3752 [CAH6161396.1]
  AN2353V1_0143 [CAH5940098.1]
  AN2351V1_1744 [CAH6031793.1]
  AN2351V1_3757 [CAH6161744.1]
  AN2353V1_3723 [CAH6165116.1]
  AN2353V1_1773 [CAH6038780.1]
  AN2353V1_3718 [CAH6164756.1]
  AN2351V1_0158 [CAH5937520.1]
GH18+CBM5+CBM5
  AN2351V1_2745 [CAH6096115.1]
  AN2353V1_2719 [CAH6099035.1]
GH19
  AN2351V1_1714 [CAH6029883.1]
GH19+CBM73
  AN2351V1_2743 [CAH6095977.1]
  AN2353V1_2717 [CAH6098962.1]
GH23
  AN2351V1_2744 [CAH6096047.1]
  AN2351V1_0733 [CAH5971076.1]
  AN2351V1_1109 [CAH5992947.1]
  AN2351V1_1894 [CAH6041502.1]
  AN2351V1_3646 [CAH6154352.1]
  AN2353V1_3597 [CAH6156499.1]
  AN2353V1_1079 [CAH5995930.1]
  AN2353V1_0713 [CAH5974065.1]
  AN2353V1_2718 [CAH6098966.1]
  AN2353V1_1916 [CAH6047793.1]
GH23+CBM50+CBM50
  AN2351V1_3440 [CAH6140764.1]
  AN2353V1_3392 [CAH6142898.1]
GH24
  AN2351V1_3385 [CAH6137133.1]
  AN2351V1_2518 [CAH6081367.1]
  AN2353V1_3345 [CAH6139939.1]
  AN2353V1_1736 [CAH6036286.1]
GH31
  AN2351V1_2808 [CAH6100038.1]
  AN2351V1_4147 [CAH6187802.1]
  AN2353V1_2853 [CAH6107789.1]
  AN2353V1_4122 [CAH6191137.1]
GH32
  AN2351V1_3354 [CAH6135128.1]
GH37
  AN2351V1_0215 [CAH5940721.1]
  AN2353V1_0200 [CAH5943397.1]
  AN2351V1_1904 [CAH6042062.1]
  AN2353V1_1926 [CAH6048479.1]
GH38
  AN2351V1_3756 [CAH6161675.1]
  AN2351V1_2900 [CAH6106136.1]
  AN2353V1_3722 [CAH6165040.1]
  AN2353V1_2945 [CAH6113846.1]
GH43
  AN2351V1_3533 [CAH6146941.1]
  AN2353V1_3485 [CAH6149132.1]
GH73
  AN2351V1_2482 [CAH6079028.1]
  AN2353V1_2523 [CAH6086713.1]
GH77
  AN2351V1_0317 [CAH5946778.1]
  AN2353V1_0297 [CAH5949249.1]
GH88
  AN2351V1_2928 [CAH6107984.1]
  AN2351V1_0658 [CAH5966765.1]
  AN2353V1_2969 [CAH6115417.1]
  AN2353V1_0642 [CAH5969786.1]
GH102
  AN2351V1_0862 [CAH5978599.1]
  AN2353V1_0842 [CAH5981795.1]
GH103
  AN2351V1_0958 [CAH5984151.1]
  AN2353V1_0935 [CAH5987302.1]
GH105
  AN2351V1_1803 [CAH6035766.1]
  AN2353V1_1825 [CAH6041974.1]
GH108
  AN2353V1_2463 [CAH6082851.1]
GH154
  AN2351V1_0656 [CAH5966640.1]
  AN2351V1_2930 [CAH6108124.1]
  AN2353V1_0640 [CAH5969658.1]
  AN2353V1_2971 [CAH6115559.1]
GH186
  AN2351V1_2548 [CAH6083194.1]
  AN2353V1_2555 [CAH6088778.1]
  AN2351V1_2105 [CAH6054916.1]
  AN2353V1_2135 [CAH6062073.1]
GHnc
  AN2351V1_4388 [CAH6205691.1]
  AN2353V1_0144 [CAH5940167.1]
  AN2353V1_0029 [CAH5933469.1]
  AN2351V1_4406 [CAH6207015.1]
  AN2353V1_4370 [CAH6211627.1]
  AN2353V1_4409 [CAH6215231.1]
  AN2353V1_2453 [CAH6082234.1]
  AN2353V1_4265 [CAH6204473.1]
  AN2351V1_0159 [CAH5937584.1]
  AN2351V1_0028 [CAH5932362.1]
  AN2351V1_2467 [CAH6077994.1]
  AN2353V1_2508 [CAH6085759.1]
GT2
  AN2351V1_1519 [CAH6017160.1]
  AN2351V1_1523 [CAH6017397.1]
  AN2351V1_2420 [CAH6075016.1]
  AN2353V1_0236 [CAH5945518.1]
  AN2353V1_0185 [CAH5942437.1]
  AN2351V1_2547 [CAH6083127.1]
  AN2353V1_0106 (fragment) [CAH5937907.1]
  AN2351V1_0200 [CAH5939945.1]
  AN2351V1_0251 [CAH5942899.1]
  AN2353V1_0098 [CAH5937408.1]
  AN2351V1_3300 [CAH6131575.1]
  AN2353V1_1767 [CAH6038363.1]
  AN2353V1_2451 [CAH6082096.1]
  AN2353V1_1521 [CAH6022575.1]
  AN2353V1_1547 [CAH6024201.1]
  AN2353V1_2554 [CAH6088708.1]
  AN2353V1_1525 [CAH6022747.1]
  AN2351V1_0121 (fragment) [CAH5935322.1]
  AN2351V1_0113 [CAH5934872.1]
GT2+GT25
  AN2351V1_3303 [CAH6131787.1]
GT4
  AN2353V1_0092 [CAH5937031.1]
  AN2351V1_1528 [CAH6017728.1]
  AN2351V1_1534 [CAH6018148.1]
  AN2353V1_1536 [CAH6023541.1]
  AN2353V1_1530 [CAH6023099.1]
  AN2351V1_0107 [CAH5934524.1]
GT5
  AN2353V1_0289 [CAH5948733.1]
  AN2351V1_0309 [CAH5946340.1]
GT8
  AN2353V1_0094 [CAH5937155.1]
  AN2353V1_0095 [CAH5937218.1]
  AN2353V1_0096 [CAH5937283.1]
  AN2351V1_0111 [CAH5934736.1]
  AN2351V1_0110 [CAH5934657.1]
  AN2351V1_0109 [CAH5934632.1]
GT9
  AN2353V1_0100 [CAH5937534.1]
  AN2353V1_0101 [CAH5937597.1]
  AN2353V1_0097 [CAH5937347.1]
  AN2351V1_0116 [CAH5934990.1]
  AN2351V1_0115 [CAH5934930.1]
  AN2351V1_0112 [CAH5934816.1]
GT19
  AN2351V1_3464 [CAH6142403.1]
  AN2353V1_3416 [CAH6144498.1]
GT20
  AN2351V1_1779 [CAH6034096.1]
  AN2353V1_1802 [CAH6040517.1]
GT26
  AN2351V1_4211 [CAH6192104.1]
  AN2353V1_4188 [CAH6195155.1]
GT28
  AN2351V1_3553 [CAH6148290.1]
  AN2353V1_3505 [CAH6150544.1]
GT30
  AN2353V1_0091 [CAH5936966.1]
  AN2351V1_0106 [CAH5934472.1]
GT35
  AN2353V1_0296 [CAH5949186.1]
  AN2353V1_0290 [CAH5948796.1]
  AN2351V1_0310 [CAH5946404.1]
  AN2351V1_0316 [CAH5946714.1]
GT41
  AN2351V1_1749 [CAH6032079.1]
GT51
  AN2351V1_0335 [CAH5947923.1]
  AN2353V1_0315 [CAH5950296.1]
  AN2353V1_0484 [CAH5960369.1]
  AN2351V1_3495 [CAH6144511.1]
  AN2351V1_0504 [CAH5957743.1]
  AN2351V1_1140 [CAH5994652.1]
  AN2353V1_3447 [CAH6146644.1]
  AN2353V1_1110 [CAH5997885.1]
GT52
  AN2353V1_0036 [CAH5933867.1]
  AN2351V1_0035 [CAH5932376.1]
GT56
  AN2351V1_4213 [CAH6192251.1]
  AN2353V1_4190 [CAH6195229.1]
GT73
  AN2353V1_1768 [CAH6038434.1]
GT111
  AN2351V1_1540 [CAH6018624.1]
  AN2353V1_1548 [CAH6024252.1]
GT118
  AN2353V1_1545 [CAH6024105.1]
GT119
  AN2353V1_3506 [CAH6150613.1]
  AN2351V1_3554 [CAH6148361.1]
  AN2351V1_2986 [CAH6111695.1]
GT120
  AN2351V1_4212 [CAH6192177.1]
  AN2353V1_4189 [CAH6195227.1]
GT121
  AN2353V1_0099 [CAH5937470.1]
  AN2351V1_0114 [CAH5934926.1]
GTnc
  AN2351V1_3301 [CAH6131647.1]
  AN2351V1_1521 [CAH6017266.1]
  AN2353V1_1542 [CAH6023909.1]
  AN2353V1_1523 [CAH6022691.1]
CE8
  AN2351V1_2862 [CAH6103653.1]
  AN2353V1_2907 [CAH6111359.1]
CE9
  AN2351V1_2961 [CAH6110206.1]
  AN2353V1_0546 [CAH5964139.1]
  AN2353V1_3003 [CAH6117746.1]
CE11
  AN2351V1_3547 [CAH6147868.1]
  AN2353V1_3499 [CAH6150132.1]
CBM34+GH13
  AN2351V1_3201 [CAH6125134.1]
  AN2353V1_3243 [CAH6133409.1]
CBM48+GH13
  AN2351V1_0307 [CAH5946211.1]
  AN2351V1_0306 [CAH5946146.1]
  AN2353V1_0287 [CAH5948605.1]
  AN2353V1_0286 [CAH5948586.1]
CBM50
  AN2351V1_0809 [CAH5975407.1]
  AN2351V1_1822 [CAH6036970.1]
  AN2351V1_0991 [CAH5985981.1]
  AN2351V1_0915 [CAH5981774.1]
  AN2353V1_0892 [CAH5984843.1]
  AN2353V1_0968 [CAH5989390.1]
  AN2353V1_1844 [CAH6043086.1]
  AN2353V1_0789 [CAH5978655.1]